Organism: Mixta gaviniae. Proteins placed by automatic annotation (unreviewed entries).

Sub-pathway: xanthine from guanine
Step 1 of 1: guanine deaminase (EC 3.5.4.3). Genes: guaD (C2E15_10200, A0A2L0IFR3)
  guanine + H2O + H(+) = xanthine + NH4(+) [RHEA:14665]

Pathway: guanine degradation (purine metabolism) in Mixta gaviniae.
